A KEGG organism pathway
Organism: Leucoraja erinaceus (little skate) (Eukaryotes > Animals > other Vertebrates > Cartilaginous fishes)
Projected from a reference pathway through KEGG orthologs, so not all of it need apply to this organism.

## Reaction sequence 1
1. Dolichyl phosphate D-mannose + [Protein]-L-serine => (Man)1 (Ser/Thr)1. Dolichyl phosphate D-mannose + [Protein]-L-serine <=> Dolichyl phosphate + G13027 (R07620, EC 2.4.1.109). Catalysed by dolichyl-phosphate-mannose-protein mannosyltransferase: pomt2 (129700105), pomt1 (129712040).
2. (Man)1 (Ser/Thr)1 => (GlcNAc)1 (Man)1 (Ser/Thr)1. UDP-N-acetyl-D-glucosamine + G13027 <=> UDP + G13087 (R11407, EC 2.4.1.312). Catalysed by protein O-mannose beta-1,4-N-acetylglucosaminyltransferase: pomgnt2 (129696633).
3. (GlcNAc)1 (Man)1 (Ser/Thr)1 => O-mannose core M3. G13087 + UDP-N-acetyl-D-galactosamine <=> O-mannose core M3 + UDP (R12292, EC 2.4.1.313). Catalysed by beta-1,3-N-acetylgalactosaminyltransferase 2: b3galnt2 (129696994).
4. O-mannose core M3 => Phospho-core M3. O-mannose core M3 + ATP <=> Phospho-core M3 + ADP (R12293, EC 2.7.1.183). Catalysed by glycoprotein-mannosyl O6-kinase: pomk (129701228).
5. New starting compound: CTP + D-Ribitol 5-phosphate => CDP-ribitol. CTP + D-Ribitol 5-phosphate <=> Diphosphate + CDP-ribitol (R02921, EC 2.7.7.40). Catalysed by D-ribitol-5-phosphate cytidylyltransferase: crppa (129712992).
6. CDP-ribitol + Phospho-core M3 => (GalNAc)1 (GlcNAc)1 (Man)1 (Rib-ol)1 (P)2 (Ser/Thr)1. Phospho-core M3 + CDP-ribitol <=> G13093 + CMP (R12294, EC 2.7.8.-). Catalysed by fukutin: fktn (129695532).
7. (GalNAc)1 (GlcNAc)1 (Man)1 (Rib-ol)1 (P)2 (Ser/Thr)1 => (GalNAc)1 (GlcNAc)1 (Man)1 (Rib-ol)2 (P)3 (Ser/Thr)1. G13093 + CDP-ribitol <=> G13094 + CMP (R12295, EC 2.7.8.-). Catalysed by fukutin-related protein: fkrp (129714160).
8. (GalNAc)1 (GlcNAc)1 (Man)1 (Rib-ol)2 (P)3 (Ser/Thr)1 => (GalNAc)1 (GlcNAc)1 (Man)1 (Rib-ol)2 (Xyl)1 (P)3 (Ser/Thr)1. UDP-D-xylose + G13094 <=> UDP + G13095 (R12244, EC 2.4.2.61). Catalysed by alpha-dystroglycan beta1,4-xylosyltransferase: rxylt1 (129706384).
9. (GalNAc)1 (GlcNAc)1 (Man)1 (Rib-ol)2 (Xyl)1 (P)3 (Ser/Thr)1 => (GalNAc)1 (GlcA)1 (GlcNAc)1 (Man)1 (Rib-ol)2 (Xyl)1 (P)3 (Ser/Thr)1. G13095 + UDP-D-glucuronate <=> G13096 + UDP (R12296, EC 2.4.1.-). Catalysed by beta-1,4-glucuronyltransferase 1: b4gat1 (129695107).
10. (GalNAc)1 (GlcA)1 (GlcNAc)1 (Man)1 (Rib-ol)2 (Xyl)1 (P)3 (Ser/Thr)1 => (GalNAc)1 (GlcA)1 (GlcNAc)1 (Man)1 (Rib-ol)2 (Xyl)2 (P)3 (Ser/Thr)1. G13096 + UDP-D-xylose <=> G13097 + UDP (R12297, EC 2.4.2.-). Catalysed by glycosyltransferase-like protein LARGE: large1 (129706239).
11. (GalNAc)1 (GlcA)1 (GlcNAc)1 (Man)1 (Rib-ol)2 (Xyl)2 (P)3 (Ser/Thr)1 => (GalNAc)1 (GlcA)2 (GlcNAc)1 (Man)1 (Rib-ol)2 (Xyl)2 (P)3 (Ser/Thr)1. G13097 + UDP-D-glucuronate <=> G13098 + UDP (R12298, EC 2.4.1.-). Catalysed by glycosyltransferase-like protein LARGE: large1.

## Further reactions
- (Man)1 (Ser/Thr)1 => (GlcNAc)1 (Man)1 (Ser/Thr)1. UDP-N-acetyl-D-glucosamine + G13027 <=> UDP + G13026 (R07619, EC 2.4.1.-). Catalysed by beta-1,2-N-acetylglucosaminyltransferase: pomgnt1 (129700907).
- (GlcNAc)1 (Man)1 (Ser/Thr)1 => (GlcNAc)2 (Man)1 (Ser/Thr)1. UDP-N-acetyl-D-glucosamine + G13026 <=> UDP + G13028 (R07621, EC 2.4.1.-). Catalysed by mannosyl alpha-1,6-glycoprotein beta-1,6-N-acetyl-glucosaminyltransferase, isozyme B: 129708449.

## Other genes on the map
- 129695578: beta-1,4-galactosyltransferase 1-like [K07966; EC 2.4.1.22, 2.4.1.90, 2.4.1.38, 2.4.1.-]
- 129711099: beta-1,4-galactosyltransferase 2-like isoform X1 [K07967; EC 2.4.1.22, 2.4.1.90, 2.4.1.38, 2.4.1.-]
- b4galt2 (129700870): beta-1,4-galactosyltransferase 2 isoform X1 [K07967; EC 2.4.1.22, 2.4.1.90, 2.4.1.38, 2.4.1.-]
- 129698251: beta-1,4-galactosyltransferase 3-like isoform X1 [K07968; EC 2.4.1.90, 2.4.1.38, 2.4.1.-]
- b4galt3 (129708716): beta-1,4-galactosyltransferase 3 isoform X1 [K07968; EC 2.4.1.90, 2.4.1.38, 2.4.1.-]
- 129700815: CMP-N-acetylneuraminate-beta-1,4-galactoside alpha-2,3-sialyltransferase-like isoform X1 [K00781; EC 2.4.3.6]
- 129702619: galactosylgalactosylxylosylprotein 3-beta-glucuronosyltransferase 1-like [K00735; EC 2.4.1.135]
- 129712396: galactosylgalactosylxylosylprotein 3-beta-glucuronosyltransferase 1-like [K00735; EC 2.4.1.135]
- b3gat2 (129697484): galactosylgalactosylxylosylprotein 3-beta-glucuronosyltransferase 2 isoform X1 [K10157; EC 2.4.1.135]
- chst10 (129698205): carbohydrate sulfotransferase 10 [K09674; EC 2.8.2.-]
- 129697368: 4-galactosyl-N-acetylglucosaminide 3-alpha-L-fucosyltransferase 9-like [K03663; EC 2.4.1.152]
- 129697369: 4-galactosyl-N-acetylglucosaminide 3-alpha-L-fucosyltransferase 9-like [K03663; EC 2.4.1.152]
- 129698268: alpha-(1,3)-fucosyltransferase 4-like [K07632; EC 2.4.1.-]

## Compounds on the reference map, across all species
CTP; CDP-ribitol; D-Ribitol 5-phosphate; [Protein]-L-serine; Dolichyl phosphate D-mannose; (GlcNAc)1 (Man)1 (Ser/Thr)1; (Man)1 (Ser/Thr)1; (GlcNAc)2 (Man)1 (Ser/Thr)1; (Gal)1 (GlcA)1 (GlcNAc)1 (Man)1 (Ser/Thr)1; (Gal)2 (GlcA)1 (GlcNAc)2 (Man)1 (Ser/Thr)1; O-Mannose core M1; (Gal)1 (GlcNAc)1 (Man)1 (Neu5Ac)1 (Ser/Thr)1; O-Mannose core M2; (GlcNAc)1 (Man)1 (Ser/Thr)1; (Gal)1 (GlcA)1 (GlcNAc)1 (Man)1 (S)1 (Ser/Thr)1; (Gal)2 (GlcA)1 (GlcNAc)2 (Man)1 (S)1 (Ser/Thr)1; (Gal)2 (GlcNAc)2 (Man)1 (Neu5Ac)2 (Ser/Thr)1; O-mannose core M3; Phospho-core M3; (GalNAc)1 (GlcNAc)1 (Man)1 (Rib-ol)1 (P)2 (Ser/Thr)1; (GalNAc)1 (GlcNAc)1 (Man)1 (Rib-ol)2 (P)3 (Ser/Thr)1; (GalNAc)1 (GlcNAc)1 (Man)1 (Rib-ol)2 (Xyl)1 (P)3 (Ser/Thr)1; (GalNAc)1 (GlcA)1 (GlcNAc)1 (Man)1 (Rib-ol)2 (Xyl)1 (P)3 (Ser/Thr)1; (GalNAc)1 (GlcA)1 (GlcNAc)1 (Man)1 (Rib-ol)2 (Xyl)2 (P)3 (Ser/Thr)1; (GalNAc)1 (GlcA)2 (GlcNAc)1 (Man)1 (Rib-ol)2 (Xyl)2 (P)3 (Ser/Thr)1; (GalNAc)1 (GlcA)2 (GlcNAc)1 (Man)1 (Rib-ol)2 (Xyl)2 (*)1 (P)3 (Ser/Thr)1; (Gal)1 (GlcNAc)1 (LFuc)1 (Man)1 (Ser/Thr)1

Name of this pathway: Mannose type O-glycan biosynthesis - Leucoraja erinaceus (little skate)
KEGG pathway leri00515
Class: Metabolism > Glycan biosynthesis and metabolism

Biosynthesis of mammalian O-mannosyl glycans is initiated by the transfer of mannose from mannose-P-Dol to serine or threonine residue, followed by extensions with N-acetylglucosamine (GlcNAc) and galactose (Gal) to generate core M1, M2 and M3 glycans. Core M1 and M2 glycans can then be further attached by fucose residues, sialic acid terminals and sulfatded glucuroinc acid terminals. Core M3 glycan is involved in the synthesis of alpha-dystroglycan, a heavily glycosylated protein found in muscle and brain tissues. Core M3 glycan contains a tandem repeat of ribitol 5-phosphate (Rbo5P) and -alpha3-GlcA-beta3-Xyl- repeating structures. Defects of genes encoding core glycans and modified core M3 glycans are associated with various congenital diseases, such as muscular dystrophies caused by reduced O-mannosylation of alpha-dystroglycan in skeletal muscles.

## Modules complete in this genome
- O-glycan biosynthesis, mannose type (core M3) (M00872)

## Related pathways
- N-Glycan biosynthesis
